AMP biosynthesis via de novo pathway in Pterocles burchelli

Class: Purine metabolism. Proteins placed by automatic annotation (unreviewed entries).

Sub-pathway: AMP from IMP
Step 1 of 2: adenylosuccinate synthase (EC 6.3.4.4). Genes: Adss (PTEBUR_R13587, A0A7K5Y614), Adssl1a (PTEBUR_R03737, A0A7K5YGQ3)
  IMP + L-aspartate + GTP = N(6)-(1,2-dicarboxyethyl)-AMP + GDP + phosphate + 2 H(+) [RHEA:15753]
Step 2 of 2: adenylosuccinate lyase (EC 4.3.2.2). Genes: Adsl (PTEBUR_R07702, A0A7K5YIA9)
  N(6)-(1,2-dicarboxyethyl)-AMP = fumarate + AMP [RHEA:16853]
  (2S)-2-[5-amino-1-(5-phospho-beta-D-ribosyl)imidazole-4-carboxamido]succinate = 5-amino-1-(5-phospho-beta-D-ribosyl)imidazole-4-carboxamide + fumarate [RHEA:23920]
